One subsystem of EMBL GEMs Azovibrio restrictus DSM 23866, a genome-scale metabolic model of Azovibrio restrictus DSM 23866: 38 reactions and 41 genes.
The model file names no subsystems; reactions are grouped by the subsystem or pathway that their identifiers have in BiGG, VMH, KEGG or MetaCyc, so a group may be only a fragment of its pathway.

1. 2 Phosphoglycolate transport inout via proton symport
   H+ [extracellular space] + 2-Phosphoglycolate [extracellular space] ⇌ 2-Phosphoglycolate [cytosol] + H+ [cytosol]

2. L-aspartate transport via ABC system, EC 3.6.3.21
   ATP [cytosol] + H2O [cytosol] + L-Aspartate [extracellular space] → ADP [cytosol] + L-Aspartate [cytosol] + H+ [cytosol] + Phosphate [cytosol]
   Genes: WP_026686530.1 and WP_026686532.1 and WP_026686533.1 and WP_026686534.1

3. L aspartate reversible transport via proton symport
   L-Aspartate [extracellular space] + H+ [extracellular space] ⇌ L-Aspartate [cytosol] + H+ [cytosol]
   Genes: WP_026686457.1

4. Cadmium transport out via ABC system, EC 3.6.3.46
   ATP [cytosol] + Cadmium [cytosol] + H2O [cytosol] → ADP [cytosol] + H+ [cytosol] + Phosphate [cytosol] + Cadmium [extracellular space]
   Genes: WP_026686033.1

5. Citrate transport in via Ni complex
   Citrate [extracellular space] + H+ [extracellular space] + Nickel [extracellular space] → Citrate [cytosol] + H+ [cytosol] + Nickel [cytosol]

6. Chromate transport out via proton antiport
   H+ [extracellular space] + Chromate [cytosol] → H+ [cytosol] + Chromate [extracellular space]
   Genes: WP_043462759.1

7. Copper export via ATPase, EC 3.6.3.4
   ATP [cytosol] + Cu2+ [cytosol] + H2O [cytosol] → ADP [cytosol] + H+ [cytosol] + Phosphate [cytosol] + Cu2+ [extracellular space]
   Genes: WP_026688140.1 or WP_084513521.1

8. Cys Gly transport in via symport
   Cys-Gly [extracellular space] + H+ [extracellular space] → Cys-Gly [cytosol] + H+ [cytosol]

9. D-alanine transport via proton symport
   D-Alanine [extracellular space] + H+ [extracellular space] ⇌ D-Alanine [cytosol] + H+ [cytosol]
   Genes: WP_043464552.1

10. D-serine transport via proton symport
   H+ [extracellular space] + D-Serine [extracellular space] ⇌ H+ [cytosol] + D-Serine [cytosol]
   Genes: WP_043464552.1

11. Ethanolamine transport inout via proton symport
   Ethanolamine [extracellular space] + H+ [extracellular space] → Ethanolamine [cytosol] + H+ [cytosol]
   Genes: WP_026685729.1

12. Iron (II) transport via ABC system
   ATP [cytosol] + H2O [cytosol] + Fe2+ [extracellular space] → ADP [cytosol] + Fe2+ [cytosol] + H+ [cytosol] + Phosphate [cytosol]
   Genes: WP_026685485.1

13. Iron (III) transport via ABC system, EC 3.6.3.30
   ATP [cytosol] + H2O [cytosol] + Fe3+ [extracellular space] → ADP [cytosol] + Fe3+ [cytosol] + H+ [cytosol] + Phosphate [cytosol]
   Genes: (WP_026686721.1 and WP_026686722.1 and WP_051281716.1) or (WP_026686721.1 and WP_026686722.1 and WP_084513684.1)

14. Iron  III  dicitrate transport via ABC system
   ATP [cytosol] + H2O [cytosol] + 2 Citrate [extracellular space] + Fe3+ [extracellular space] → ADP [cytosol] + 2 Citrate [cytosol] + Fe3+ [cytosol] + H+ [cytosol] + Phosphate [cytosol]
   Genes: WP_084513864.1

15. Folate transport via proton simport
   H+ [extracellular space] + Folate [extracellular space] ⇌ H+ [cytosol] + Folate [cytosol]

16. D-fructose transport via PEP:Pyr PTS
   Phosphoenolpyruvate [cytosol] + D-Fructose [extracellular space] → D-Fructose 1-phosphate [cytosol] + Pyruvate [cytosol]
   Genes: WP_026686501.1 or (WP_026686501.1 and WP_026686788.1 and WP_026686789.1)

17. D-fructose transport in via proton symport (periplasm)
   D-Fructose [periplasm] + H+ [periplasm] → D-Fructose [cytosol] + H+ [cytosol]

18. Fumarate reversible transport via symport
   Fumarate [extracellular space] + H+ [extracellular space] ⇌ Fumarate [cytosol] + H+ [cytosol]
   Genes: WP_026686457.1

19. D-galacturonate transport via proton symport, reversible
   D-Galacturonate [extracellular space] + H+ [extracellular space] ⇌ D-Galacturonate [cytosol] + H+ [cytosol]

20. L-glutamate transport via ABC system, EC 3.6.3.21
   ATP [cytosol] + H2O [cytosol] + L-Glutamate [extracellular space] → ADP [cytosol] + L-Glutamate [cytosol] + H+ [cytosol] + Phosphate [cytosol]
   Genes: (WP_026688262.1 and WP_043465384.1) or (WP_026686530.1 and WP_026686532.1 and WP_026686533.1 and WP_026686534.1)

21. L glutamate transport via proton symport  reversible
   L-Glutamate [extracellular space] + H+ [extracellular space] ⇌ L-Glutamate [cytosol] + H+ [cytosol]
   Genes: WP_026686457.1

22. Na+/glutamate symport
   L-Glutamate [extracellular space] + Sodium [extracellular space] → L-Glutamate [cytosol] + Sodium [cytosol]
   Genes: WP_026686457.1

23. Glycine betaine transport via proton symport, reversible
   Glycine betaine [extracellular space] + H+ [extracellular space] ⇌ Glycine betaine [cytosol] + H+ [cytosol]

24. Hexadecanoate transport via proton symport
   H+ [periplasm] + Hexadecanoate (n-C16:0) [periplasm] → H+ [cytosol] + Hexadecanoate (n-C16:0) [cytosol]
   Genes: WP_026685336.1

25. Indoleacetaldehyde transport  extracellular
   Indole 3 acetaldehyde [cytosol] ⇌ Indole 3 acetaldehyde [extracellular space]

26. Potassium ABC transporter, EC 3.6.3.12
   ATP [cytosol] + H2O [cytosol] + Potassium [extracellular space] → ADP [cytosol] + H+ [cytosol] + Potassium [cytosol] + Phosphate [cytosol]
   Genes: WP_026686464.1 and WP_026686465.1 and WP_026686466.1

27. L lysine transport out via proton antiport reversible
   L-Lysine [cytosol] + H+ [extracellular space] → H+ [cytosol] + L-Lysine [extracellular space]
   Genes: WP_026687728.1

28. L malate reversible transport via proton symport
   H+ [extracellular space] + L-Malate [extracellular space] ⇌ H+ [cytosol] + L-Malate [cytosol]
   Genes: WP_026686457.1

29. Malate transport via diffusion (periplasm to cytosol)
   H+ [periplasm] + L-Malate [periplasm] ⇌ H+ [cytosol] + L-Malate [cytosol]

30. Magnesium transport in/out via permease (no H+)
   Magnesium [extracellular space] → Magnesium [cytosol]
   Genes: WP_026686528.1 or WP_026686557.1

31. Octadecenoate transport via proton symport
   H+ [periplasm] + Octadecenoate (n-C18:1) [periplasm] → H+ [cytosol] + Octadecenoate (n-C18:1) [cytosol]

32. Phosphate transport via ABC system, EC 3.6.3.27
   ATP [cytosol] + H2O [cytosol] + Phosphate [extracellular space] → ADP [cytosol] + H+ [cytosol] + 2 Phosphate [cytosol]
   Genes: WP_026685775.1

33. Phosphate transport in/out via three Na+ symporter
   3 Sodium [extracellular space] + Phosphate [extracellular space] → 3 Sodium [cytosol] + Phosphate [cytosol]
   Genes: WP_051282229.1

34. Ferredoxin:NAD oxidoreductase ( 2 protons traslocation)
   3 H+ [cytosol] + NAD+ [cytosol] + Ferredoxin (reduced form 4:2) [cytosol] → NADH [cytosol] + 2 H+ [extracellular space] + Ferredoxin (oxidized form 4:2) [cytosol]
   Genes: WP_026687121.1 and WP_026687125.1 and WP_026687494.1 and WP_026687496.1 and WP_026687497.1 and WP_043464180.1

35. Sulfate transport in via proton symport
   H+ [extracellular space] + Sulfate [extracellular space] → H+ [cytosol] + Sulfate [cytosol]
   Genes: WP_026686327.1

36. Sulfur diffusion
   Sulfur [extracellular space] ⇌ Sulfur [cytosol]
   Genes: none (spontaneous)

37. Cobalt transport via ABC system
   ATP [cytosol] + H2O [cytosol] + Co2+ [extracellular space] → ADP [cytosol] + Co2+ [cytosol] + H+ [cytosol] + Phosphate [cytosol]
   Genes: WP_026687351.1 and WP_026687352.1 and WP_026687444.1

38. Cobalt (Co+2) transport via diffusion (extracellular to cytoplasm)
   Co2+ [cytosol] ⇌ Co2+ [extracellular space]
   Genes: WP_026686528.1

Subsystem: Transport